Pathway: Two-component system - Bradyrhizobium ottawaense
KEGG pathway bot02020
Organism: Bradyrhizobium ottawaense (Prokaryotes > Bacteria > Alphaproteobacteria > Bradyrhizobium)
Derived from the reference map by orthology, which does not show that the pathway is active here.
Class: Environmental Information Processing > Signal transduction

Interactions and regulation (reference wiring, genes placed by orthology)
  Key: -> activation, -| inhibition, => induced expression, =| repressed expression, --- binding, -+- dissociation, ..> indirect effect, -/- lost interaction, ... state change.
  Orthophosphate is linked to CIT37_08820 [phoR] (relation type not given)
  CIT37_08820 [phoR] -> phoB (phosphorylation)
  phoB => CIT37_11835 [ALP]
  Potassium cation is linked to CIT37_17885 [envZ] (relation type not given)
  CIT37_17885 [envZ] -> CIT37_17890 [ompR] (phosphorylation)
  Potassium cation -> CIT37_20745 [kdpD]
  CIT37_20745 [kdpD] -> CIT37_20750 [kdpE] (phosphorylation)
  CIT37_20750 [kdpE] => kdpA; kdpB; CIT37_20740 [kdpC]
  CIT37_09755 [glnD] -> CIT37_29430 [glnB]
  CIT37_29430 [glnB] -> CIT37_31530 [glnL]
  CIT37_31530 [glnL] -> ntrC (phosphorylation)
  ntrC => glnA group (glnA, CIT37_33160 [glnA], CIT37_02575 [glnA], CIT37_08920 [glnA])
  Nitrogen is linked to CIT37_31530 [glnL] and CIT37_31485 [ntrY] (relation type not given)
  CIT37_31485 [ntrY] -> CIT37_31480 [ntrX] (phosphorylation)
  CIT37_31480 [ntrX] => nifA
  Succinate/(S)-Malate/L-Aspartate is linked to CIT37_40835 [dctB] (relation type not given)
  CIT37_40835 [dctB] -> CIT37_35850 [dctD]/CIT37_40830 [dctD] (phosphorylation)
  CIT37_35850 [dctD]/CIT37_40830 [dctD] => dctA group (dctA, CIT37_19190 [dctA], CIT37_32605 [dctA], CIT37_35890 [dctA], CIT37_23525 [dctA])
  CIT37_15800 [chvG] -> CIT37_15805 [chvI] (phosphorylation)
  the complex of CIT37_02015 [cheA]/CIT37_12450 [cheA]/CIT37_01330 [cheA] + CIT37_38940 [aer] group (CIT37_38940 [aer], CIT37_18240 [mcp], CIT37_09725 [mcp], CIT37_18630 [mcp], CIT37_27745 [mcp], CIT37_01310 [mcp], CIT37_01320 [mcp], CIT37_05805 [mcp], CIT37_05810 [mcp], CIT37_40960 [mcp], CIT37_40965 [mcp], CIT37_19305 [mcp], CIT37_32540 [mcp], CIT37_06740 [mcp], CIT37_19855 [mcp], CIT37_38640 [mcp], CIT37_38945 [mcp], CIT37_38950 [mcp], CIT37_12910 [mcp]) + CIT37_02010 [cheW] group (CIT37_02010 [cheW], CIT37_12455 [cheW], CIT37_01315 [cheW], CIT37_01325 [cheW]) -> CIT37_02005 [cheY] group (CIT37_02005 [cheY], CIT37_12460 [cheY], CIT37_01335 [cheY], CIT37_17800 [cheY]); CIT37_02000 [cheB]/CIT37_01300 [cheB] (phosphorylation)
  CIT37_02000 [cheB]/CIT37_01300 [cheB] -| CIT37_38940 [aer] group (demethylation)
  CIT37_01995 [cheR]/CIT37_12465 [cheR]/CIT37_01305 [cheR] -> CIT37_38940 [aer] group (methylation)
  CIT37_38230 [divJ] -> CIT37_28495 [pleD]; CIT37_28490 [divK] (phosphorylation)
  CIT37_28490 [divK] -> CIT37_37820 [pleC]/CIT37_35230 [pleC]
  CIT37_28490 [divK] -| CIT37_25265 [cckA] (indirect effect)
  CIT37_25265 [cckA] -> CIT37_02020 [chpT] (phosphorylation)
  CIT37_02020 [chpT] -| CIT37_17080 [cpdR]/CIT37_16530 [cpdR]/CIT37_02080 [cpdR] (phosphorylation)
  CIT37_02020 [chpT] -> CIT37_01975 [ctrA] (phosphorylation)
  CIT37_37820 [pleC]/CIT37_35230 [pleC] -> CIT37_28495 [pleD] (phosphorylation)
  CIT37_28495 [pleD] is linked to 3',5'-Cyclic diGMP (relation type not given)
  Oxygen is linked to fixL (relation type not given)
  fixL -> fixJ/CIT37_19770 [fixJ] (phosphorylation)
  fixJ/CIT37_19770 [fixJ] => nifA; CIT37_02410 [fixK]/CIT37_36815 [fixK]/CIT37_39820 [fixK]
  CIT37_01345 [rpfG] ..> rpoN
  CIT37_14035 [regB]/CIT37_09815 [regB] -> CIT37_14030 [regA]/CIT37_09820 [regA] (phosphorylation)
  CIT37_14030 [regA]/CIT37_09820 [regA] => cycA group (cycA, CIT37_06375 [CYC], CIT37_36360 [CYC], CIT37_21425 [CYC], CIT37_17755 [CYC]); nifA; petA; fbcH; ccoN; ccoO; CIT37_39780 [ccoQ]; ccoP/CIT37_13045 [ccoP]; CIT37_35865 [cydA]; CIT37_35860 [cydB]
  CIT37_16450 [two-component system, sensor histidine kinase] -> CIT37_12430 [hptB] (phosphorylation)

Genes
  CIT37_08820: ATP-binding protein [K07636; EC 2.7.13.3]
  phoB (CIT37_08790): phosphate regulon transcriptional regulator PhoB [K07657]
  CIT37_11835: alkaline phosphatase [K01077; EC 3.1.3.1]
  CIT37_11770: alkaline phosphatase D family protein [K01113; EC 3.1.3.1]
  CIT37_40565: alkaline phosphatase D family protein [K01113; EC 3.1.3.1]
  CIT37_35970: alkaline phosphatase D family protein [K01113; EC 3.1.3.1]
  pstS (CIT37_23110): phosphate ABC transporter substrate-binding protein PstS [K02040]
  pstS (CIT37_08815): phosphate ABC transporter substrate-binding protein PstS [K02040]
  CIT37_17885: ATP-binding protein [K07638; EC 2.7.13.3]
  CIT37_17890: response regulator transcription factor [K07659]
  CIT37_37870: Do family serine endopeptidase [K04771; EC 3.4.21.107]
  CIT37_40695: Do family serine endopeptidase [K04771; EC 3.4.21.107]
  CIT37_22060: Do family serine endopeptidase [K04771; EC 3.4.21.107]
  CIT37_20680: trypsin-like peptidase domain-containing protein [K04771; EC 3.4.21.107]
  CIT37_31705: efflux RND transporter periplasmic adaptor subunit [K07799]
  CIT37_34495: efflux RND transporter periplasmic adaptor subunit [K07799]
  CIT37_31700: efflux RND transporter permease subunit [K07788]
  CIT37_31695: efflux RND transporter permease subunit [K07789]
  CIT37_38120: efflux RND transporter periplasmic adaptor subunit [K07798]
  CIT37_38115: efflux RND transporter permease subunit [K07787]
  CIT37_25075: DUF1522 domain-containing protein [K02406]
  CIT37_20425: flagellin [K02406]
  CIT37_20430: flagellin [K02406]
  CIT37_25080: DUF1522 domain-containing protein [K02406]
  CIT37_25070: DUF1522 domain-containing protein [K02406]
  CIT37_25085: DUF1522 domain-containing protein [K02406]
  motA (CIT37_20345): flagellar motor stator protein MotA [K02556]
  CIT37_34925: MotA/TolQ/ExbB proton channel family protein [K02556]
  CIT37_20745: sensor histidine kinase KdpD [K07646; EC 2.7.13.3]
  CIT37_20750: response regulator transcription factor [K07667]
  kdpA (CIT37_20730): potassium-transporting ATPase subunit KdpA [K01546]
  kdpB (CIT37_20735): potassium-transporting ATPase subunit KdpB [K01547; EC 7.2.2.6]
  CIT37_20740: K(+)-transporting ATPase subunit C [K01548]
  CIT37_00715: response regulator transcription factor [K07772]
  CIT37_37665: tripartite tricarboxylate transporter permease [K07793]
  CIT37_09570: tripartite tricarboxylate transporter permease [K07793]
  CIT37_22020: tripartite tricarboxylate transporter permease [K07793]
  CIT37_32300: tripartite tricarboxylate transporter permease [K07793]
  CIT37_24085: tripartite tricarboxylate transporter permease [K07793]
  CIT37_37755: tripartite tricarboxylate transporter permease [K07793]
  CIT37_24080: tripartite tricarboxylate transporter TctB family protein [K07794]
  CIT37_37670: tripartite tricarboxylate transporter TctB family protein [K07794]
  CIT37_09565: tripartite tricarboxylate transporter TctB family protein [K07794]
  CIT37_38340: tripartite tricarboxylate transporter TctB family protein [K07794]
  CIT37_37750: tripartite tricarboxylate transporter TctB family protein [K07794]
  CIT37_22015: tripartite tricarboxylate transporter TctB family protein [K07794]
  CIT37_37675: tripartite tricarboxylate transporter substrate binding protein [K07795]
  CIT37_19860: tripartite tricarboxylate transporter substrate binding protein [K07795]
  CIT37_32310: tripartite tricarboxylate transporter substrate-binding protein [K07795]
  CIT37_24075: tripartite tricarboxylate transporter substrate-binding protein [K07795]
  CIT37_37745: tripartite tricarboxylate transporter substrate-binding protein [K07795]
  CIT37_38335: tripartite tricarboxylate transporter substrate binding protein [K07795]
  CIT37_22025: tripartite tricarboxylate transporter substrate binding protein BugD [K07795]
  CIT37_29305: COX15/CtaA family protein [K02259; EC 1.17.99.9]
  dnaA (CIT37_10095): chromosomal replication initiator protein DnaA [K02313]
  CIT37_15800: sensor histidine kinase [K14980; EC 2.7.13.3]
  CIT37_15805: response regulator transcription factor [K14981]
  CIT37_28635: M15 family metallopeptidase [K08641; EC 3.4.13.22]
  CIT37_11950: CoA ester lyase [K01644; EC 4.1.3.34]
  CIT37_20695: CoA ester lyase [K01644; EC 4.1.3.34]
  CIT37_31430: DASS family sodium-coupled anion symporter [K09477]
  CIT37_36060: response regulator transcription factor [K07684]
  CIT37_23330: histidine kinase [K07675; EC 2.7.13.3]
  CIT37_25885: response regulator transcription factor [K07689]
  CIT37_23325: response regulator transcription factor [K07689]
  CIT37_27935: response regulator transcription factor [K07689]
  CIT37_27850: serine hydrolase [K01467; EC 3.5.2.6]
  CIT37_19435: Flp family type IVb pilin [K02651]
  CIT37_06275: Flp family type IVb pilin [K02651]
  CIT37_32840: Flp family type IVb pilin [K02651]
  CIT37_37930: Flp family type IVb pilin [K02651]
  CIT37_30110: Flp family type IVb pilin [K02651]
  CIT37_21685: Flp family type IVb pilin [K02651]
  CIT37_05720: Flp family type IVb pilin [K02651]
  CIT37_22510: hypothetical protein [K02651]
  cpaB (CIT37_06285): Flp pilus assembly protein CpaB [K02279]
  cpaB (CIT37_11055): Flp pilus assembly protein CpaB [K02279]
  cpaB (CIT37_22520): Flp pilus assembly protein CpaB [K02279]
  CIT37_06290: type II and III secretion system protein family protein [K02280]
  CIT37_11060: type II and III secretion system protein family protein [K02280]
  CIT37_04355: type II and III secretion system protein family protein [K02280]
  CIT37_22565: type II and III secretion system protein family protein [K02280]
  CIT37_06300: AAA family ATPase [K02282]
  CIT37_11070: AAA family ATPase [K02282]
  CIT37_22525: pilus assembly protein CpaE [K02282]
  CIT37_06305: CpaF family protein [K02283; EC 7.4.2.8]
  CIT37_22530: CpaF family protein [K02283; EC 7.4.2.8]
  CIT37_06310: type II secretion system F family protein [K12510]
  CIT37_22535: type II secretion system F family protein [K12510]
  CIT37_06315: type II secretion system F family protein [K12511]
  CIT37_22540: type II secretion system F family protein [K12511]
  CIT37_09755: [protein-PII] uridylyltransferase [K00990; EC 2.7.7.59]
  CIT37_29430: P-II family nitrogen regulator [K04751]
  CIT37_31530: nitrogen regulation protein NR(II) [K07708; EC 2.7.13.3]
  ntrC (CIT37_31525): nitrogen regulation protein NR(I) [K07712]
  CIT37_33160: glutamine synthetase beta-grasp domain-containing protein [K01915; EC 6.3.1.2]
  CIT37_02575: glutamine synthetase [K01915; EC 6.3.1.2]
  glnA (CIT37_29425): type I glutamate--ammonia ligase [K01915; EC 6.3.1.2]
  CIT37_08920: glutamine synthetase family protein [K01915; EC 6.3.1.2]
  CIT37_31485: PAS domain-containing sensor histidine kinase [K13598; EC 2.7.13.3]
  CIT37_31480: sigma-54 dependent transcriptional regulator [K13599]
  nifA (CIT37_02830): nif-specific transcriptional activator NifA [K02584]
  CIT37_31495: CoA transferase subunit A [K01034; EC 2.8.3.8, 2.8.3.9]
  CIT37_31500: 3-oxoacid CoA-transferase subunit B [K01035; EC 2.8.3.8, 2.8.3.9]
  CIT37_35650: TIGR00366 family protein [K02106]
  CIT37_15895: acetyl-CoA C-acetyltransferase [K00626; EC 2.3.1.9]
  CIT37_06445: acetyl-CoA C-acyltransferase [K00626; EC 2.3.1.9]
  CIT37_34240: acetyl-CoA C-acyltransferase [K00626; EC 2.3.1.9]
  CIT37_34390: acetyl-CoA acetyltransferase [K00626; EC 2.3.1.9]
  CIT37_27630: thiolase domain-containing protein [K00626; EC 2.3.1.9]
  CIT37_36390: acetyl-CoA C-acyltransferase [K00626; EC 2.3.1.9]
  CIT37_16720: acetyl-CoA C-acetyltransferase [K00626; EC 2.3.1.9]
  CIT37_38920: acetyl-CoA acetyltransferase [K00626; EC 2.3.1.9]
  CIT37_00495: acetyl-CoA C-acetyltransferase [K00626; EC 2.3.1.9]
  CIT37_13590: acetyl-CoA C-acetyltransferase [K00626; EC 2.3.1.9]
  CIT37_18235: acetyl-CoA C-acyltransferase [K00626; EC 2.3.1.9]
  CIT37_35885: acetyl-CoA C-acetyltransferase [K00626; EC 2.3.1.9]
  CIT37_23380: acetyl-CoA C-acetyltransferase [K00626; EC 2.3.1.9]
  CIT37_35460: acetyl-CoA C-acyltransferase [K00626; EC 2.3.1.9]
  CIT37_35480: acetyl-CoA C-acyltransferase [K00626; EC 2.3.1.9]
  CIT37_40835: ATP-binding protein [K10125; EC 2.7.13.3]
  CIT37_35850: sigma-54 dependent transcriptional regulator [K10126]
  CIT37_40830: sigma-54 dependent transcriptional regulator [K10126]
  CIT37_19190: dicarboxylate/amino acid:cation symporter [K11103]
  CIT37_32605: dicarboxylate/amino acid:cation symporter [K11103]
  dctA (CIT37_34685): C4-dicarboxylate transporter DctA [K11103]
  dctA (CIT37_04985): C4-dicarboxylate transporter DctA [K11103]
  CIT37_35890: dicarboxylate/amino acid:cation symporter [K11103]
  CIT37_23525: dicarboxylate/amino acid:cation symporter [K11103]
  rpoN (CIT37_10660): RNA polymerase factor sigma-54 [K03092]
  rpoN (CIT37_04120): RNA polymerase factor sigma-54 [K03092]
  CIT37_04975: hydrogenase small subunit [K06282; EC 1.12.99.6]
  CIT37_04970: nickel-dependent hydrogenase large subunit [K06281; EC 1.12.99.6]
  cybH (CIT37_04965): Ni/Fe-hydrogenase, b-type cytochrome subunit [K03620]
  CIT37_01995: protein-glutamate O-methyltransferase CheR [K00575; EC 2.1.1.80]
  CIT37_12465: protein-glutamate O-methyltransferase CheR [K00575; EC 2.1.1.80]
  CIT37_01305: CheR family methyltransferase [K00575; EC 2.1.1.80]
  CIT37_18240: methyl-accepting chemotaxis protein [K03406]
  CIT37_09725: PAS domain-containing methyl-accepting chemotaxis protein [K03406]
  CIT37_18630: cache domain-containing protein [K03406]
  CIT37_27745: Cache 3/Cache 2 fusion domain-containing protein [K03406]
  CIT37_01310: methyl-accepting chemotaxis protein [K03406]
  CIT37_01320: methyl-accepting chemotaxis protein [K03406]
  CIT37_05805: methyl-accepting chemotaxis protein [K03406]
  CIT37_05810: methyl-accepting chemotaxis protein [K03406]
  CIT37_40960: methyl-accepting chemotaxis protein [K03406]
  CIT37_40965: methyl-accepting chemotaxis protein [K03406]
  CIT37_19305: PAS domain-containing methyl-accepting chemotaxis protein [K03406]
  CIT37_32540: methyl-accepting chemotaxis protein [K03406]
  CIT37_06740: methyl-accepting chemotaxis protein [K03406]
  CIT37_19855: methyl-accepting chemotaxis protein [K03406]
  CIT37_38640: methyl-accepting chemotaxis protein [K03406]
  CIT37_38945: methyl-accepting chemotaxis protein [K03406]
  CIT37_38950: methyl-accepting chemotaxis protein [K03406]
  CIT37_12910: methyl-accepting chemotaxis protein [K03406]
  CIT37_38940: methyl-accepting chemotaxis protein [K03776]
  CIT37_02010: chemotaxis protein CheW [K03408]
  CIT37_12455: chemotaxis protein CheW [K03408]
  CIT37_01315: chemotaxis protein CheW [K03408]
  CIT37_01325: chemotaxis protein CheW [K03408]
  CIT37_02015: hybrid sensor histidine kinase/response regulator [K03407; EC 2.7.13.3]
  CIT37_12450: hybrid sensor histidine kinase/response regulator [K03407; EC 2.7.13.3]
  CIT37_01330: chemotaxis protein CheA [K03407; EC 2.7.13.3]
  CIT37_02005: response regulator [K03413]
  CIT37_12460: response regulator [K03413]
  CIT37_01335: response regulator [K03413]
  CIT37_17800: response regulator [K03413]
  CIT37_02000: chemotaxis response regulator protein-glutamate methylesterase [K03412; EC 3.1.1.61, 3.5.1.44]
  CIT37_01300: chemotaxis response regulator protein-glutamate methylesterase [K03412; EC 3.1.1.61, 3.5.1.44]
  CIT37_37820: ATP-binding protein [K07716; EC 2.7.13.3]
  CIT37_35230: HAMP domain-containing sensor histidine kinase [K07716; EC 2.7.13.3]
  CIT37_28495: PleD family two-component system response regulator [K02488; EC 2.7.7.65]
  CIT37_38230: ATP-binding protein [K11357; EC 2.7.13.3]
  CIT37_28490: response regulator [K11443]
  CIT37_25265: PAS domain-containing protein [K13587; EC 2.7.13.3]
  CIT37_02020: histidine phosphotransferase family protein [K13588]
  CIT37_01975: response regulator transcription factor [K13584]
  CIT37_17080: response regulator [K13589]
  CIT37_16530: response regulator [K13589]
  CIT37_02080: response regulator [K13589]
  CIT37_22380: TRAP transporter substrate-binding protein [K11688]
  CIT37_39860: DctP family TRAP transporter solute-binding subunit [K11688]
  CIT37_39420: TRAP transporter large permease [K11690]
  CIT37_19235: TRAP transporter large permease subunit [K11690]
  CIT37_06560: TRAP transporter permease [K11690]
  fixL (CIT37_39805): sensor protein FixL [K14986; EC 2.7.13.3]
  fixJ (CIT37_39810): response regulator FixJ [K14987]
  CIT37_19770: response regulator [K14987]
  CIT37_02410: helix-turn-helix domain-containing protein [K15861]
  CIT37_36815: helix-turn-helix domain-containing protein [K15861]
  CIT37_39820: helix-turn-helix domain-containing protein [K15861]
  CIT37_20075: sigma-54 dependent transcriptional regulator [K10943]
  CIT37_17255: amino acid ABC transporter ATP-binding protein [K10004; EC 7.4.2.1]
  CIT37_17250: ABC transporter permease subunit [K10002]
  CIT37_17245: amino acid ABC transporter permease [K10003]
  CIT37_17240: amino acid ABC transporter substrate-binding protein [K10001]
  CIT37_34645: amino acid ABC transporter substrate-binding protein [K10001]
  CIT37_01345: HD domain-containing phosphohydrolase [K13815]
  CIT37_23980: Crp/Fnr family transcriptional regulator [K10914]
  CIT37_12675: Crp/Fnr family transcriptional regulator [K10914]
  CIT37_07835: cyclic nucleotide-binding domain-containing protein [K10914]
  CIT37_13420: Crp/Fnr family transcriptional regulator [K10914]
  CIT37_36455: Crp/Fnr family transcriptional regulator [K10914]
  CIT37_06975: Crp/Fnr family transcriptional regulator [K10914]
  CIT37_24470: Crp/Fnr family transcriptional regulator [K10914]
  glsA (CIT37_34355): glutaminase A [K01425; EC 3.5.1.2]
  CIT37_14035: ATP-binding protein [K15011; EC 2.7.13.3]
  CIT37_09815: ActS/PrrB/RegB family redox-sensitive histidine kinase [K15011; EC 2.7.13.3]
  CIT37_14030: response regulator transcription factor [K15012]
  CIT37_09820: ActR/PrrA/RegA family redox response regulator transcription factor [K15012]
  petA (CIT37_00200): ubiquinol-cytochrome c reductase iron-sulfur subunit [K00411; EC 7.1.1.8]
  fbcH (CIT37_00195): cytochrome b/c1 [K00410]
  CIT37_06375: cytochrome c family protein [K08738]
  CIT37_36360: c-type cytochrome [K08738]
  CIT37_21425: c-type cytochrome [K08738]
  cycA (CIT37_17480): cytochrome c-550 CycA [K08738]
  CIT37_17755: c-type cytochrome [K08738]
  ccoN (CIT37_39790): cytochrome-c oxidase, cbb3-type subunit I [K00404; EC 7.1.1.9]
  ccoO (CIT37_39785): cytochrome-c oxidase, cbb3-type subunit II [K00405]
  CIT37_39780: cbb3-type cytochrome c oxidase subunit 3 [K00407]
  CIT37_13045: cytochrome c [K00406]
  ccoP (CIT37_39775): cytochrome-c oxidase, cbb3-type subunit III [K00406]
  CIT37_35865: cytochrome ubiquinol oxidase subunit I [K00425; EC 7.1.1.7]
  CIT37_35860: cytochrome d ubiquinol oxidase subunit II [K00426; EC 7.1.1.7]
  CIT37_38415: TolC family outer membrane protein [K12340]
  CIT37_31610: TolC family outer membrane protein [K12340]
  CIT37_01195: polysaccharide biosynthesis/export family protein [K01991]
  CIT37_10070: polysaccharide biosynthesis/export family protein [K01991]
  CIT37_29285: exopolysaccharide transport family protein [K16692; EC 2.7.10.3]
  wecB (CIT37_36185): UDP-N-acetylglucosamine 2-epimerase (non-hydrolyzing) [K01791; EC 5.1.3.14]
  neuC (CIT37_24335): UDP-N-acetylglucosamine 2-epimerase [K01791; EC 5.1.3.14]
  wecC (CIT37_36180): UDP-N-acetyl-D-mannosamine dehydrogenase [K02472; EC 1.1.1.336]
  CIT37_03070: pectinesterase family protein [K01051; EC 3.1.1.11]
  CIT37_10635: cellulase family glycosylhydrolase [K01179; EC 3.2.1.4]
  CIT37_08215: cellulase family glycosylhydrolase [K01179; EC 3.2.1.4]
  CIT37_16450: ATP-binding protein [K20974; EC 2.7.13.3]
  CIT37_12430: Hpt domain-containing protein [K20976]
